A KEGG organism pathway
Organism: Pecten maximus (king scallop) (Eukaryotes > Animals > other Protostomes > Mollusks)
The steps and any description are KEGG's general ones. This genome's genes are matched to them by orthology.

[Interactions and regulation (reference wiring, genes placed by orthology)]
  117330899 [BMPR1B]/117317910 [ACVR1] activates 117329093 [SMAD5] by phosphorylation.
  117330899 [BMPR1B]/117317910 [ACVR1] binds 117322207 [BMPR2].
  117335096 [RGMA] binds 117330899 [BMPR1B]/117317910 [ACVR1].
  117329093 [SMAD5] activates 117314920 [SMAD4].
  117324036 [GREM] inhibits 117316439 [BMP7].
  117316439 [BMP7] activates 117322207 [BMPR2].
  117345261 [CHRD] inhibits 117316439 [BMP7].
  117337080 [NOG] inhibits 117316439 [BMP7].
  117343578 [BAMBI] inhibits 117330899 [BMPR1B]/117317910 [ACVR1].
  117333566 [ERK] inhibits 117329093 [SMAD5] and 117314947 [SMAD3].
  117314947 [SMAD3] activates 117314920 [SMAD4].
  117335661 [TMEM53]/117335662 [TMEM53] inhibits 117329093 [SMAD5].
  117331805 [LEMD3] inhibits 117329093 [SMAD5] and 117314947 [SMAD3].
  117343578 [BAMBI] inhibits 117317258 [TGFBR1].
  117317258 [TGFBR1] activates 117314947 [SMAD3] by phosphorylation.
  117314986 [SMAD6] inhibits 117314947 [SMAD3] and 117329093 [SMAD5].
  117314986 [SMAD6] binds 117330404 [SMURF].
  117330404 [SMURF] inhibits 117317258 [TGFBR1].
  117325699 [MADHIP] dissociates from 117314947 [SMAD3].
  The complex of 117314920 [SMAD4] + 117314947 [SMAD3] activates the complex of 117341991 [TFDP1] + 117337058 [E2F4_5] + 117338222 [RBL1].
  The complex of 117335666 [SKP1] + 117322387 [CUL1] + 117328726 [RBX1] inhibits 117314947 [SMAD3].
  The complex of 117332448 [NCOR1] + 117320333 [HDAC1_2]/117325287 [HDAC1_2] + 117315057 [SIN3A]/117334105 [SIN3A] inhibits 117314920 [SMAD4].
  117326216 [TGIF2] inhibits 117314947 [SMAD3].
  117334805 [FST] inhibits 117343893 [INHBA]/117344248 [INHBC].
  117343893 [INHBA]/117344248 [INHBC] activates 117322330 [ACVR2B].
  117343893 [INHBA]/117344248 [INHBC] inhibits 117324033 [NODAL].
  117324033 [NODAL] activates 117322330 [ACVR2B].
  117343578 [BAMBI] inhibits 117317910 [ACVR1].
  117317910 [ACVR1] activates 117314947 [SMAD3] by phosphorylation.
  117331406 [RHOA] activates 117326171 [ROCK1].
  117340190 [PPP2R1]/117338604 [PPP2C] activates 117332670 [RPS6KB] by dephosphorylation.
  The complex of 117314920 [SMAD4] + 117314947 [SMAD3] induces expression of 117338940 [PITX2].

[Genes]
  117335666: S-phase kinase-associated protein 1 [K03094]
  117322387: cullin 1 [K03347]
  117340190: serine/threonine-protein phosphatase 2A 65 kDa regulatory subunit A alpha isoform-like isoform X1 [K03456]
  117328726: E3 ubiquitin-protein ligase RBX1 [K03868; EC 2.3.2.32]
  117333566: mitogen-activated protein kinase 1-like [K04371; EC 2.7.11.24]
  117338604: LOW QUALITY PROTEIN: serine/threonine-protein phosphatase 2A catalytic subunit beta isoform-like [K04382; EC 3.1.3.16]
  117329860: CREB-binding protein-like isoform X1 [K04498; EC 2.3.1.48]
  117314920: mothers against decapentaplegic homolog 4 [K04501]
  117331406: ras-like GTP-binding protein RHO [K04513]
  117326171: rho-associated protein kinase 2-like isoform X1 [K04514; EC 2.7.11.39]
  117332448: uncharacterized protein LOC117332448 isoform X1 [K04650]
  117345261: chordin [K04657]
  117337080: noggin-like [K04658]
  117334805: follistatin [K04661]
  117324033: nodal homolog 3-C-like [K04666]
  117343893: inhibin beta A chain [K04667]
  117322207: bone morphogenetic protein receptor type-2 [K04671; EC 2.7.11.30]
  117317258: TGF-beta receptor type-1 [K04674; EC 2.7.11.30]
  117317910: activin receptor type-1 [K04675; EC 2.7.11.30]
  117314986: mothers against decapentaplegic homolog 6 [K04677]
  117330404: E3 ubiquitin ligase SMURF1/2 [K04678; EC 2.3.2.26]
  117325699: MAD, mothers against decapentaplegic interacting protein [K04679]
  117338222: retinoblastoma-like protein 1 [K04681]
  117337058: transcription factor E2F4/5 [K04682]
  117341991: transcription factor Dp-1-like isoform X1 [K04683]
  117338940: paired-like homeodomain transcription factor 2 [K04686]
  117332670: ribosomal protein S6 kinase beta [K04688; EC 2.7.11.1]
  117320333: probable histone deacetylase 1-B [K06067; EC 3.5.1.98]
  117325287: probable histone deacetylase 1-B [K06067; EC 3.5.1.98]
  117343578: BMP and activin membrane-bound inhibitor [K10162]
  117315057: paired amphipathic helix protein Sin3a-like isoform X1 [K11644]
  117334105: uncharacterized protein LOC117334105 [K11644]
  117330899: bone morphogenetic protein receptor type-1B-like [K13578; EC 2.7.11.30]
  117322330: activin receptor type-2B [K13596; EC 2.7.11.30]
  117316439: bone morphogenetic protein 7 [K16621]
  117329093: mothers against decapentaplegic homolog 5 [K16790]
  117331805: inner nuclear membrane protein Man1 [K19410]
  117326216: homeobox protein TGIF2 [K19553]
  117344248: inhibin beta C chain [K22688]
  117335096: repulsive guidance molecule A [K23096]
  117324036: gremlin [K23318]
  117314947: mothers against decapentaplegic homolog 3 [K23605]
  117335661: transmembrane protein 53-B-like [K28359]
  117335662: transmembrane protein 53-B-like [K28359]

This pathway is TGF-beta signaling pathway - Pecten maximus (king scallop).
KEGG pathway pmax04350
Class: Environmental Information Processing > Signal transduction
